Polypeptide chain elongation in Paenibacillus agaridevorans

Class: Protein biosynthesis. Proteins placed by automatic annotation (unreviewed entries).

Other members. Genes: efp (PAT3040_07002, A0A2R5F6H5)
